# COL8A1
Organism: Homo sapiens
Evidence: text mining, prediction, high-throughput screens or automatic expansion of pathway diagrams; not curated as such by hand
Identifier: P27658
Protein name: Collagen alpha-1(VIII) chain

Text-mined or predicted regulation:
- E2F4 (Transcription factor E2F4) regulates transcription of COL8A1 [HTRIdb, PAZAR, DoRothEA confidence D; PMID 17531812]
- SP1 (Transcription factor Sp1) induces transcription of COL8A1 [ExTRI, GEREDB; PMID 19168440]
- Transcription factors without a cited paper, each regulates transcription of COL8A1: CEBPA, CTCF, ESR1, FOXA1, GATA2, GATA3, MITF, STAT1, TFAP2C [PAZAR, DoRothEA confidence D]; FOS, FOXO1, LHX2, MEIS1, OTX2, RUNX2, TEAD1 [ReMap, DoRothEA confidence D]